Multi-process regulation > RAM (Regulation of Ace2 and Morphogenesis) signalling > protein kinase component (NDR)
Setaria italica, MapMan bin assignment (PLAZA 5.0)

Identifier: 27.12.1
Parent bin: Multi-process regulation > RAM (Regulation of Ace2 and Morphogenesis) signalling

Genes assigned to this bin (5):
Seita.3G108600 Seita.3G183200 Seita.3G384200 Seita.5G133300 Seita.9G223900
